Phenylpropanoid biosynthesis in Drosophila persimilis
Subsystem of Path2Models BMID000000141359, a genome-scale metabolic model of Drosophila persimilis. It holds 3 reactions and 2 genes.
The model assigns no subsystems; reactions are grouped by the KEGG pathway of their KEGG reaction, so a group may be only a fragment of its pathway. Arrows are two-way because the pipeline did not curate directions.

1. Donor:hydrogen-peroxide oxidoreductase, EC 1.11.1.21, 1.11.1.7
   4-hydroxycinnamyl alcohol <=> p-hydroxyphenyl lignin  (intracellular)
   Genes: LOC6590824 or Prx6a

2. Donor:hydrogen-peroxide oxidoreductase, EC 1.11.1.21, 1.11.1.7
   coniferol <=> guaiacyl lignin  (intracellular)
   Genes: LOC6590824 or Prx6a

3. Donor:hydrogen-peroxide oxidoreductase, EC 1.11.1.21, 1.11.1.7
   sinapyl alcohol <=> syringal lignin  (intracellular)
   Genes: LOC6590824 or Prx6a

Genes: LOC6590824, Prx6a